Path2Models BMID000000141823: Porphyrin and chlorophyll metabolism
Organism: Uncinocarpus reesii (strain UAMH 1704)
19 reactions and 17 genes.
The model assigns no subsystems; reactions are grouped by the KEGG pathway of their KEGG reaction, so a group may be only a fragment of its pathway. Arrows are two-way because the pipeline did not curate directions.

- H(+) + glycine + succinyl-CoA(5-) <-> CoA + CO(2) + 5-aminolevulinate in the intracellular. succinyl-CoA:glycine C-succinyltransferase (decarboxylating) (EC 2.3.1.37), encoded by UREG_04321.
- H(+) + 2 H2O + porphobilinogen(1-) <-> 2 5-aminolevulinate in the intracellular. 5-aminolevulinate hydro-lyase (adding 5-aminolevulinate and cyclizing; porphobilinogen-forming) (EC 4.2.1.24), encoded by UREG_05690.
- 2 H(+) + dioxygen + coproporphyrinogen III(4-) <-> 2 CO(2) + 2 H2O + protoporphyrinogen(2-) in the intracellular. Coproporphyrinogen:oxygen oxidoreductase(decarboxylating) (EC 1.3.3.3), encoded by UREG_03208.
- 4 H(+) + uroporphyrinogen III(8-) <-> 4 CO(2) + coproporphyrinogen III(4-) in the intracellular. Uroporphyrinogen-III carboxy-lyase (EC 4.1.1.37), encoded by UREG_06663.
- 4 H(+) + uroporphyrinogen I <-> 4 CO(2) + coproporphyrinogen I in the intracellular. Uroporphyrinogen I carboxy-lyase (EC 4.1.1.37), encoded by UREG_06663.
- 2 CO(2) + 2 5'-deoxyadenosine + protoporphyrinogen(2-) + 2 L-methionine zwitterion <-> 2 S-adenosyl-L-methionine + coproporphyrinogen III(4-) in the intracellular. coproporphyrinogen-III:S-adenosyl-L-methionine oxidoreductase(decarboxylating) (EC 1.3.99.22), encoded by UREG_03208.
- H(+) + 2 S-adenosyl-L-homocysteine + dihydrosirohydrochlorin <-> 2 S-adenosyl-L-methionine + uroporphyrinogen III(8-) in the intracellular. S-adenosyl-L-methionine:uroporphyrin-III C-methyltransferase (EC 2.1.1.107), encoded by UREG_00507.
- H2O + uroporphyrinogen III(8-) <-> preuroporphyrinogen(8-) in the intracellular. Hydroxymethylbilane hydro-lyase(cyclizing) (EC 4.2.1.75), encoded by UREG_05429.
- H2O + 4 porphobilinogen(1-) <-> 4 NH4(+) + preuroporphyrinogen(8-) in the intracellular. porphobilinogen:(4-[2-carboxyethyl]-3-[carboxymethyl]pyrrol-2-yl)methyltransferase (hydrolysing) (EC 2.5.1.61, 4.2.1.24, 4.3.1.8), encoded by UREG_05228.
- 3 hydrogen peroxide + Protoporphyrin <-> protoporphyrinogen(2-) + 3 dioxygen in the intracellular. protoporphyrinogen-IX:oxygen oxidoreductase (EC 1.3.3.4), encoded by UREG_01049.
- 4 H(+) + 4 Fe(2+) + dioxygen <-> 4 Fe(3+) + 2 H2O in the intracellular. Fe(II):oxygen oxidoreductase (EC 1.16.3.1), encoded by UREG_01909.
- Protoporphyrin + 3 Menaquinol <-> protoporphyrinogen(2-) + 3 Menaquinone in the intracellular. protoporphyrinogen IX:menaquinone oxidoreductase (EC 1.3.5.3), encoded by UREG_01049.
- holocytochrome c <-> heme b + Apocytochrome c in the intracellular. Cytochrome c apocytochrome-c-lyase (EC 4.4.1.17), encoded by UREG_02601 or UREG_05589.
- H2O + heme b + Farnesyl diphosphate <-> diphosphate(3-) + ferroheme o in the intracellular. protoheme IX farnesyltransferase (EC 2.5.1.-), encoded by UREG_02775.
- ferroheme o <-> heme a in the intracellular. R07412, encoded by UREG_01235.
- ATP + L-glutamate + tRNA(Glu) <-> diphosphate(3-) + AMP + L-glutamyl-tRNA(Glu) in the intracellular. L-glutamate:tRNA(Glu) ligase (AMP-forming) (EC 6.1.1.17, 6.1.1.24), encoded by UREG_04815 or UREG_07507.
- 2 H(+) + heme b <-> Fe(2+) + Protoporphyrin in the intracellular. protoheme ferro-lyase (protoporphyrin-forming) (EC 4.99.1.1), encoded by UREG_04243.
- H(+) + 2 H(+) + siroheme <-> Fe(2+) + sirohydrochlorin in the intracellular. S-Adenosyl-L-methionine:uroporphyrin-III C-methyltransferase (EC 4.99.1.4), encoded by UREG_06259.
- H(+) + NADH(2-) + sirohydrochlorin <-> NAD(+) + dihydrosirohydrochlorin in the intracellular. S-Adenosyl-L-methionine:uroporphyrin-III C-methyltransferase (EC 1.3.1.76, 2.1.1.107), encoded by UREG_06259.